# Bacterial secretion system - Thermoflavifilum sp.
KEGG pathway theo03070
Organism: Thermoflavifilum sp. (Prokaryotes > Bacteria > Bacteroidota > Thermoflavifilum)
Genes are placed on KEGG's reference pathway by orthology. The organism may not use every step.
Class: Environmental Information Processing > Membrane transport

Gram-negative bacteria secrete a wide range of proteins whose functions include biogenesis of organelles, such as pilli and flagella, nutrient acquisition, virulence, and efflux of drugs and other toxins. Six distinct secretion systems have been shown to mediate protein export through the inner and outer membranes of Gram-negative bacteria. These pathways are highly conserved throughout the Gram-negative bacterial species. In Gram-positive bacteria, secreted proteins are commonly translocated across the single membrane by the Sec pathway or the two-arginine (Tat) pathway.

## Genes
* IMW88_02860: TolC family protein [K12340]
* IMW88_04185: TolC family protein [K12340]
* secDF (IMW88_08260): protein translocase subunit SecDF [K12257]
* secE (IMW88_01690): preprotein translocase subunit SecE [K03073]
* secG (IMW88_08915): preprotein translocase subunit SecG [K03075]
* secY (IMW88_07715): preprotein translocase subunit SecY [K03076]
* yajC (IMW88_11275): preprotein translocase subunit YajC [K03210]
* yidC (IMW88_00535): membrane protein insertase YidC [K03217]
* secA (IMW88_02955): preprotein translocase subunit SecA [K03070; EC 7.4.2.8]
* ftsY (IMW88_01985): signal recognition particle-docking protein FtsY [K03110]
* ffh (IMW88_02350): signal recognition particle protein [K03106; EC 3.6.5.4]
* IMW88_02375: twin-arginine translocase TatA/TatE family subunit [K03116]
* tatC (IMW88_04235): twin-arginine translocase subunit TatC [K03118]
